Organism: Triticum aestivum
Source: MapMan bin assignment (PLAZA 5.0)

Oxidoreductase (6):
LOC123088498, LOC123131585, LOC123135392, LOC123142939, LOC123148043, LOC123164362

Membrane-tethering (6):
LOC123063127, LOC123112454, LOC123104206, LOC123080319, LOC123121963, LOC123072039

Protein (4):
- LOC123064849 (light-regulated protein, chloroplastic-like)
- LOC123068693 (light-regulated protein, chloroplastic)
- LOC123077205 (light-regulated protein, chloroplastic)
- TraesCS3A03G0180600

MapMan bin: Photosynthesis > photophosphorylation > linear electron flow > ferredoxin-NADP reductase (FNR) activity
Identifier: 1.1.5.2
Parent bin: Photosynthesis > photophosphorylation > linear electron flow
Child terms with annotated genes: Photosynthesis > photophosphorylation > linear electron flow > ferredoxin-NADP reductase (FNR) activity > ferredoxin-NADP oxidoreductase (6); Photosynthesis > photophosphorylation > linear electron flow > ferredoxin-NADP reductase (FNR) activity > FNR membrane-tethering (6); Photosynthesis > photophosphorylation > linear electron flow > ferredoxin-NADP reductase (FNR) activity > FNR-regulatory protein (LIR1) (4)
